A KEGG organism pathway
Organism: Oerskovia sp. KBS0722 (Prokaryotes > Bacteria > Actinomycetota > Oerskovia)
Projected from a reference pathway through KEGG orthologs, so not all of it need apply to this organism.

## Reactions
* L-Glutamate => L-Glutamyl 5-phosphate. ATP + L-Glutamate <=> ADP + L-Glutamyl 5-phosphate (R00239, EC 2.7.2.11). Catalysed by glutamate 5-kinase: FFI11_016120.
* L-Glutamyl 5-phosphate => L-Glutamate 5-semialdehyde. L-Glutamate 5-semialdehyde + Orthophosphate + NADP+ <=> L-Glutamyl 5-phosphate + NADPH + H+ (R03313, EC 1.2.1.41). Catalysed by glutamate-5-semialdehyde dehydrogenase: FFI11_016085.

This pathway is Carbapenem biosynthesis - Oerskovia sp. KBS0722.
KEGG pathway oek00332
Class: Metabolism > Biosynthesis of other secondary metabolites

Carbapenems are broad-spectrum beta-lactam antibiotics, which are often considered as the antibiotics of last resort. A naturally occurring carbapenem, thienamycin, was first discovered in Streptomyces cattleya. This diagram shows how a simple carbapenem, carbapenem-3-carboxylate, is synthesized from malonyl-CoA and pyrroline-5-carboxylate. For structurally complex carbapenems, such as thienamycin, olivanic acid, epi-thienamycin and carbapenems of the OA-6129 group, uncertainty remains about the mechanism and timing for the inversion of the C-5 carbapenam bridgehead, the desaturation of the C-2/C-3 bond and the attachment of the C-2 and C-6 side chains.
